KBase model GCF_000262715.1: Pentose phosphate pathway
Organism: Blattabacterium sp. (Blaberus giganteus)
5 reactions and 5 genes.
The model file names no subsystems; reactions are grouped by the subsystem or pathway that their identifiers have in BiGG, VMH, KEGG or MetaCyc, so a group may be only a fragment of its pathway.

1. D-Ribulose-5-phosphate 3-epimerase, EC 5.1.3.1
   D-Ribulose5-phosphate <=> D-Xylulose5-phosphate  (cytosol)
   Genes: BGIGA_RS01445

2. Sedoheptulose-7-phosphate:D-glyceraldehyde-3-phosphate glycolaldehyde transferase, EC 2.2.1.1
   Glyceraldehyde3-phosphate + Sedoheptulose7-phosphate <=> ribose-5-phosphate + D-Xylulose5-phosphate  (cytosol)
   Genes: BGIGA_RS01165 or BGIGA_RS01170

3. ATP:D-ribose-5-phosphate diphosphotransferase, EC 2.7.6.1
   ATP + ribose-5-phosphate <=> AMP + H+ + PRPP  (cytosol)
   Genes: BGIGA_RS00695

4. sedoheptulose-7-phosphate:D-glyceraldehyde-3-phosphate glyceronetransferase, EC 2.2.1.2
   Glyceraldehyde3-phosphate + Sedoheptulose7-phosphate <=> D-fructose-6-phosphate + D-Erythrose4-phosphate  (cytosol)
   Genes: BGIGA_RS02070

5. D-ribose-5-phosphate aldose-ketose-isomerase, EC 5.3.1.6
   D-Ribulose5-phosphate => ribose-5-phosphate  (cytosol)

Genes: BGIGA_RS01445, BGIGA_RS02070, BGIGA_RS00695, BGIGA_RS01165, BGIGA_RS01170